Reactions without an EC number in the metabolic network seed_Opt171101_1 of Streptococcus pneumoniae (strain ATCC BAA-255 / R6)

- H(+) (translocated) <=> H(+) [extracellular region]
- H(+) (translocated) <=> H(+) [cytoplasm]
- thiazole phosphate synthesis (rxn09310): ATP + L-tyrosine + 1-deoxy-D-xylulose 5-phosphate + L-cysteine => 4-hydroxybenzyl alcohol + L-alanine + diphosphate + AMP + CO2 + H(+) + 4-methyl-5-(2-phosphooxyethyl)-thiazole + H2O [cytoplasm]. Genes: peg.1001
- R06063 (rxn04132): (S)-5-hydroxyisourate + H2O => (R)-allantoin + CO2 [cytoplasm]
- R06605 (rxn04457): (S)-2-oxo-4-hydroxy-4-carboxy-5-ureidoimidazoline + H(+) => (R)-allantoin + CO2 [cytoplasm]
- R06064 (rxn04133): (S)-5-hydroxyisourate + H2O => CO2 + allantoin [cytoplasm]
- NCAIR synthetase and NCAIR mutase (rxn05229): hydrogencarbonate + 5-amino-1-(5-phospho-beta-D-ribosyl)imidazole + ATP => ADP + H(+) + 5-amino-1-(5-phospho-D-ribosyl)imidazole-4-carboxylate + phosphate [cytoplasm]. Genes: peg.2075 and peg.2138
- fatty-acid--CoA ligase (octadecenoate) (rxn09448): CoA + ATP + octadecenoate => (9Z)-octadecenoyl-CoA + diphosphate + AMP [cytoplasm]. Genes: peg.966
- fatty-acid--CoA ligase (hexadecenoate), peroxisomal (rxn09450): CoA + ATP + hexadecenoate => diphosphate + AMP + hexadecenoyl-CoA [cytoplasm]. Genes: peg.966
- palmitoyl-lipoteichoic acid synthesis (n=24), unlinked, D-alanine substituted (rxn10316): 24 D-alanine + 24 ATP + Palmitoyllipoteichoic acid (n=24), linked, unsubstituted => 24 diphosphate + 24 AMP + Palmitoyllipoteichoic acid (n=24), linked, D-alanine substituted [cytoplasm]. Genes: peg.1976
- myristoyl-lipoteichoic acid synthesis (n=24), unlinked, D-alanine substituted (rxn10317): 24 D-alanine + 24 ATP + Myristoyllipoteichoic acid (n=24), linked, unsubstituted => 24 diphosphate + 24 AMP + Myristoyllipoteichoic acid (n=24), linked, D-alanine substituted [cytoplasm]. Genes: peg.1976
- stearoyl-lipoteichoic acid synthesis (n=24), unlinked, D-alanine substituted (rxn10318): 24 D-alanine + 24 ATP + Stearoyllipoteichoic acid (n=24), linked, unsubstituted => 24 diphosphate + 24 AMP + Stearoyllipoteichoic acid (n=24), linked, D-alanine substituted [cytoplasm]. Genes: peg.1976
- isoheptadecanoyl-lipoteichoic acid synthesis (n=24), unlinked, D-alanine substituted (rxn10319): 24 D-alanine + 24 ATP + Isoheptadecanoyllipoteichoic acid (n=24), linked, unsubstituted => 24 diphosphate + 24 AMP + Isoheptadecanoyllipoteichoic acid (n=24), linked, D-alanine substituted [cytoplasm]. Genes: peg.1976
- anteisoheptadecanoyl-lipoteichoic acid synthesis (n=24), unlinked, D-alanine substituted (rxn10320): 24 D-alanine + 24 ATP + Anteisoheptadecanoyllipoteichoic acid (n=24), linked, unsubstituted => 24 diphosphate + 24 AMP + Anteisoheptadecanoyllipoteichoic acid (n=24), linked, D-alanine substituted [cytoplasm]. Genes: peg.1976
- isotetradecanoyl-lipoteichoic acid synthesis (n=24), unlinked, D-alanine substituted (rxn10321): 24 D-alanine + 24 ATP + Isotetradecanoyllipoteichoic acid (n=24), linked, unsubstituted => 24 diphosphate + 24 AMP + Isotetradecanoyllipoteichoic acid (n=24), linked, D-alanine substituted [cytoplasm]. Genes: peg.1976
- isopentadecanoyl-lipoteichoic acid synthesis (n=24), unlinked, D-alanine substituted (rxn10322): 24 D-alanine + 24 ATP + Isopentadecanoyllipoteichoic acid (n=24), linked, unsubstituted => 24 diphosphate + 24 AMP + Isopentadecanoyllipoteichoic acid (n=24), linked, D-alanine substituted [cytoplasm]. Genes: peg.1976
- anteisopentadecanoyl-lipoteichoic acid synthesis (n=24), unlinked, D-alanine substituted (rxn10323): 24 D-alanine + 24 ATP + Anteisopentadecanoyllipoteichoic acid (n=24), linked, unsubstituted => 24 diphosphate + 24 AMP + Anteisopentadecanoyllipoteichoic acid (n=24), linked, D-alanine substituted [cytoplasm]. Genes: peg.1976
- isohexadecanoyl-lipoteichoic acid synthesis (n=24), unlinked, D-alanine substituted (rxn10324): 24 D-alanine + 24 ATP + Isohexadecanoyllipoteichoic acid (n=24), linked, unsubstituted => 24 diphosphate + 24 AMP + Isohexadecanoyllipoteichoic acid (n=24), linked, D-alanine substituted [cytoplasm]. Genes: peg.1976
- palmitoyl-cardiolipin synthase (rxn10334): Palmitoylcardiolipin (B. subtilis) + glycerol <=> 2 Phosphatidylglycerol dihexadecanoyl [cytoplasm]. Genes: peg.2195
- myristoyl-cardiolipin synthase (rxn10335): 2 Phosphatidylglycerol ditetradecanoyl <=> Myristoylcardiolipin (B. subtilis) + glycerol [cytoplasm]. Genes: peg.2195
- stearoyl-cardiolipin synthase (rxn10336): Stearoylcardiolipin (B. subtilis) + glycerol <=> 2 Phosphatidylglycerol dioctadecanoyl [cytoplasm]. Genes: peg.2195
- isoheptadecanoyl-cardiolipin synthase (rxn10337): 2 Diisoheptadecanoylphosphatidylglycerol <=> Isoheptadecanoylcardiolipin (B. subtilis) + glycerol [cytoplasm]. Genes: peg.2195
- anteisoheptadecanoyl-cardiolipin synthase (rxn10338): 2 Dianteisoheptadecanoylphosphatidylglycerol <=> Anteisoheptadecanoylcardiolipin (B. subtilis) + glycerol [cytoplasm]. Genes: peg.2195
- isotetradecanoyl-cardiolipin synthase (rxn10339): Isotetradecanoylcardiolipin (B. subtilis) + glycerol <=> 2 Diisotetradecanoylphosphatidylglycerol [cytoplasm]. Genes: peg.2195
- isopentadecanoyl-cardiolipin synthase (rxn10340): 2 Diisopentadecanoylphosphatidylglycerol <=> Isopentadecanoylcardiolipin (B. subtilis) + glycerol [cytoplasm]. Genes: peg.2195
- anteisopentadecanoyl-cardiolipin synthase (rxn10341): 2 Dianteisopentadecanoylphosphatidylglycerol <=> Anteisopentadecanoylcardiolipin (B. subtilis) + glycerol [cytoplasm]. Genes: peg.2195
- isohexadecanoyl-cardiolipin synthase (rxn10342): 2 Diisohexadecanoylphosphatidylglycerol <=> Isohexadecanoylcardiolipin (B. subtilis) + glycerol [cytoplasm]. Genes: peg.2195
- Fatty acid biosynthesis (n-C18:0) (rxn10954): 16 NADPH + acetoacetyl-[acp] + 7 Malonyl-acyl-carrierprotein- => 16 NADP(+) + 7 CO2 + Octadecanoyl-ACP + 7 ACP + 8 H2O [cytoplasm]
- methionyl aminopeptidase (rxn12634): glycine + L-glutamate <=> Gly glu L + H2O [cytoplasm]. Genes: peg.172 or peg.992
- methionyl aminopeptidase (rxn12636): L-alanine + L-methionine <=> Met L ala L + H2O [cytoplasm]. Genes: peg.172 or peg.992
- methionyl aminopeptidase (rxn12638): Gly pro L + H2O => L-proline + glycine [cytoplasm]. Genes: peg.172 or peg.992
- methionyl aminopeptidase (rxn12640): L-alanine + L-glutamate <=> Ala L glu L + H2O [cytoplasm]. Genes: peg.172 or peg.992
- methionyl aminopeptidase (rxn12644): L-alanine + L-threonine <=> Ala L Thr L + H2O [cytoplasm]. Genes: peg.172 or peg.992
- methionyl aminopeptidase (rxn12645): L-asparagine + glycine <=> Gly asn L + H2O [cytoplasm]. Genes: peg.172 or peg.992
- DNA synthesis (rxn05294): 3102.3 diphosphate + 1000 DNA <=> 884 dATP + 669.2 dGTP + 668.4 dCTP + 880.7 dTTP [cytoplasm]. Genes: (peg.1 and peg.1020 and peg.1024 and peg.1125 and peg.1140 and peg.1394 and peg.1554 and peg.1688 and peg.2 and peg.2005 and peg.2102 and peg.2146 and peg.673 and peg.715 and peg.756 and peg.769 and peg.836 and peg.995) or (peg.1 and peg.1020 and peg.1024 and peg.1125 and peg.1140 and peg.1394 and peg.1554 and peg.1688 and peg.2 and peg.2005 and peg.2146 and peg.2209 and peg.673 and peg.715 and peg.756 and peg.769 and peg.836 and peg.995) or (peg.1 and peg.1020 and peg.1024 and peg.1125 and peg.1140 and peg.1394 and peg.1554 and peg.1688 and peg.2 and peg.2005 and peg.2146 and peg.251 and peg.673 and peg.715 and peg.756 and peg.769 and peg.836 and peg.995) or (peg.1 and peg.1020 and peg.1024 and peg.1125 and peg.1140 and peg.1554 and peg.1688 and peg.1722 and peg.2 and peg.2005 and peg.2102 and peg.2146 and peg.673 and peg.715 and peg.756 and peg.769 and peg.836 and peg.995) or (peg.1 and peg.1020 and peg.1024 and peg.1125 and peg.1140 and peg.1554 and peg.1688 and peg.1722 and peg.2 and peg.2005 and peg.2146 and peg.2209 and peg.673 and peg.715 and peg.756 and peg.769 and peg.836 and peg.995) or (peg.1 and peg.1020 and peg.1024 and peg.1125 and peg.1140 and peg.1554 and peg.1688 and peg.1722 and peg.2 and peg.2005 and peg.2146 and peg.251 and peg.673 and peg.715 and peg.756 and peg.769 and peg.836 and peg.995)
- mRNA synthesis (rxn05295): 633.1 UTP + 949.6 GTP + 585.3 CTP + 770.6 ATP <=> 2938.6 diphosphate + 1000 mRNA [cytoplasm]. Genes: peg.1412 and peg.1774 and peg.1851 and peg.215 and peg.2175 and peg.2303 and peg.432 and peg.478 and peg.687 and peg.979
- Protein synthesis (B. subtilis) (rxn05296): 505.1 L-alanine + 154.6 L-histidine + 280.1 L-asparagine + 304.1 L-proline + 611.4 L-lysine + 655.5 L-leucine + 280.1 L-aspartate + 510.7 L-isoleucine + 102.8 L-tryptophan + 580.7 L-valine + 209.7 L-tyrosine + 352.6 L-threonine + 772.3 glycine + 492.8 L-glutamine + 409.1 L-serine + 107.3 L-cysteine + 214.5 L-methionine + 365.3 L-arginine + 492.8 L-glutamate + 332.9 L-phenylalanine <=> 1000 Protein [cytoplasm]. Genes: (peg.10 and peg.1012 and peg.1170 and peg.1211 and peg.1327 and peg.1328 and peg.1393 and peg.1395 and peg.1396 and peg.1466 and peg.1501 and peg.1578 and peg.1805 and peg.1820 and peg.187 and peg.1878 and peg.188 and peg.1887 and peg.189 and peg.190 and peg.1907 and peg.191 and peg.192 and peg.1921 and peg.1928 and peg.194 and peg.195 and peg.196 and peg.197 and peg.198 and peg.199 and peg.200 and peg.2006 and peg.201 and peg.2017 and peg.202 and peg.203 and peg.2031 and peg.204 and peg.205 and peg.206 and peg.207 and peg.208 and peg.212 and peg.2129 and peg.213 and peg.214 and peg.2140 and peg.2145 and peg.216 and peg.2213 and peg.2293 and peg.2298 and peg.243 and peg.248 and peg.249 and peg.271 and peg.272 and peg.393 and peg.395 and peg.398 and peg.509 and peg.519 and peg.556 and peg.626 and peg.682 and peg.740 and peg.78 and peg.862 and peg.863) or (peg.10 and peg.1012 and peg.1170 and peg.1211 and peg.1327 and peg.1328 and peg.1393 and peg.1395 and peg.1396 and peg.1466 and peg.1501 and peg.1578 and peg.1805 and peg.187 and peg.1878 and peg.188 and peg.1887 and peg.189 and peg.190 and peg.1907 and peg.191 and peg.192 and peg.1921 and peg.1928 and peg.194 and peg.1940 and peg.1941 and peg.195 and peg.196 and peg.197 and peg.198 and peg.199 and peg.200 and peg.2006 and peg.201 and peg.2017 and peg.202 and peg.203 and peg.2031 and peg.204 and peg.205 and peg.206 and peg.207 and peg.208 and peg.212 and peg.2129 and peg.213 and peg.214 and peg.2140 and peg.2145 and peg.216 and peg.2213 and peg.2293 and peg.2298 and peg.243 and peg.248 and peg.249 and peg.271 and peg.272 and peg.393 and peg.395 and peg.398 and peg.509 and peg.519 and peg.556 and peg.626 and peg.682 and peg.740 and peg.78 and peg.862 and peg.863) or (peg.10 and peg.1012 and peg.1170 and peg.1211 and peg.1327 and peg.1328 and peg.1393 and peg.1395 and peg.1396 and peg.1466 and peg.1501 and peg.1578 and peg.1805 and peg.187 and peg.1878 and peg.188 and peg.1887 and peg.189 and peg.190 and peg.1907 and peg.191 and peg.192 and peg.1921 and peg.1928 and peg.194 and peg.195 and peg.196 and peg.197 and peg.198 and peg.199 and peg.200 and peg.2006 and peg.201 and peg.2017 and peg.202 and peg.203 and peg.2031 and peg.204 and peg.205 and peg.206 and peg.207 and peg.208 and peg.212 and peg.2129 and peg.213 and peg.214 and peg.2140 and peg.2145 and peg.216 and peg.2213 and peg.2293 and peg.2298 and peg.243 and peg.248 and peg.249 and peg.271 and peg.272 and peg.393 and peg.395 and peg.398 and peg.509 and peg.519 and peg.556 and peg.626 and peg.682 and peg.740 and peg.78 and peg.862 and peg.863 and peg.876)
- Peptidoglycan subunit synthesis (rxn10199): di-trans,octa-cis-undecaprenyl diphosphate + Peptidoglycan polymer (n subunits) <=> di-trans,octa-cis-undecaprenyl diphospho-[N-acetyl-alpha-D-glucosaminyl-(1->4)]-N-acetyl-alpha-D-muramoyl-L-alanyl-D-glutamyl-meso-2,6-diaminopimeloyl-D-alanyl-D-alanine + Peptidoglycan polymer (n-1 subunits) [cytoplasm]. Genes: peg.329 or peg.1821 or peg.1906
- stearoyl-UDP-glucosyltransferase (diglucosyl) (rxn10273): UDP + Diglucosyl-1,2 distearoylglycerol <=> UDP-alpha-D-glucose + Monoglucosyl-1,2 distearoylglycerol [cytoplasm]
- isoheptadecanoyl-UDP-glucosyltransferase (diglucosyl) (rxn10274): UDP + Diglucosyl-1,2 diisoheptadecanoylglycerol <=> UDP-alpha-D-glucose + Monoglucosyl-1,2 diisoheptadecanoylglycerol [cytoplasm]
- anteisoheptadecanoyl-UDP-glucosyltransferase (diglucosyl) (rxn10275): UDP + Diglucosyl-1,2 dianteisoheptadecanoylglycerol <=> UDP-alpha-D-glucose + Monoglucosyl-1,2 dianteisoheptadecanoylglycerol [cytoplasm]
- stearoyl-UDP-glucosyltransferase (monoglucosyl) (rxn10282): UDP + Monoglucosyl-1,2 distearoylglycerol <=> UDP-alpha-D-glucose + 1,2-dioctadecanoylglycerol [cytoplasm]
- isoheptadecanoyl-UDP-glucosyltransferase (monoglucosyl) (rxn10283): UDP + Monoglucosyl-1,2 diisoheptadecanoylglycerol <=> UDP-alpha-D-glucose + 1,2-Diisoheptadecanoyl-sn-glycerol [cytoplasm]
- anteisoheptadecanoyl-UDP-glucosyltransferase (monoglucosyl) (rxn10284): UDP + Monoglucosyl-1,2 dianteisoheptadecanoylglycerol <=> UDP-alpha-D-glucose + 1,2-Dianteisoheptadecanoyl-sn-glycerol [cytoplasm]
- [Acyl-carrier-protein] acetyltransferase (rxn05458): hexadecanoyl-CoA + ACP <=> CoA + palmitoyl-[acyl-carrier protein] [cytoplasm]. Genes: peg.380
- [Acyl-carrier-protein] acetyltransferase (rxn05457): tetradecanoyl-CoA + ACP <=> CoA + myristoyl-[acyl-carrier protein] [cytoplasm]. Genes: peg.380
- TECA4S (rxn10197): 30 UDP + 30 UMP + Minor teichoic acid (acetylgalactosamine glucose phosphate, n=30) <=> 30 UDP-N-acetyl-alpha-D-galactosamine + 30 UDP-alpha-D-glucose + H2O [cytoplasm]
- O-acetyl-L-homoserine acetate-lyase (L-homocysteine forming) (rxn06078): thiosulfate + O-acetyl-L-homoserine + Thioredoxin <=> L-homocysteine + acetate + sulfite + trdox [cytoplasm]. Genes: peg.1094
- R03314 (rxn02374): L-glutamate 5-semialdehyde => (S)-1-pyrroline-5-carboxylate + H(+) + H2O [cytoplasm]
- S-adenosylmethione:2-demethylmenaquinone methyltransferase (rxn10094): S-adenosyl-L-methionine + 2-demethylmenaquinone-8 => S-adenosyl-L-homocysteine + menaquinone-8 + H(+) [cytoplasm]. Genes: peg.1435
- R04175 (rxn02916): 6-amino-2-oxohexanoate => Delta(1)-piperideine-2-carboxylate + H2O [cytoplasm]
- (bio00020): 7.26955510322768e-06 GMP + 6.56254101588135e-06 CDP + 5.96729920038191e-06 GDP + 8.17260542661e-06 CMP + 5.06072874493927e-06 GTP + 5.48245614035088e-06 CTP + 5.94035879767138e-06 (6S)-5,6,7,8-tetrahydrofolate + 2.92397660818713e-05 putrescine + 1.49521531100478e-05 diphosphate + 3.44447506200055e-06 CoA + 1.77809388335704e-05 spermidine + 6.57894736842105e-05 Ca(2+) + 6.59543595831684e-06 S-adenosyl-L-methionine + 5.58721644876522e-06 (6R)-10-formyltetrahydrofolate + 5.75837844063112e-06 (6S)-5-methyl-5,6,7,8-tetrahydrofolate + 3.36089265308866e-06 FAD + 1.42401458190932e-05 di-trans,octa-cis-undecaprenyl diphosphate + 3.97519478454444e-06 NAD(+) + 3.55138859293984e-06 NADP(+) + 7.6057195010648e-06 AMP + 40.0000052213868 ATP + 4.69924812030075e-05 Fe(2+) + 4.69924812030075e-05 Fe(3+) + 4.04858299595142e-05 Zn(2+) + 1.06974753958066e-05 pyridoxal 5'-phosphate + 4.78468899521531e-05 Mn(2+) + 6.22122682593007e-06 thiamine diphosphate + 6.99888017917133e-06 riboflavin + 8.5999312005504e-06 glutathione + 1.66889185580774e-05 Dianteisoheptadecanoylphosphatidylglycerol + 1.66889185580774e-05 Diisoheptadecanoylphosphatidylglycerol + 9.86496831372178e-07 Minor teichoic acid (acetylgalactosamine glucose phosphate, n=30) + 2.86539519530534e-06 Anteisoheptadecanoyllipoteichoic acid (n=24), linked, unsubstituted + 2.86539519530534e-06 Isoheptadecanoyllipoteichoic acid (n=24), linked, unsubstituted + 2.74122807017544e-05 sulfate + 2.84802916381864e-06 Stearoyllipoteichoic acid (n=24), linked, unsubstituted + 0.05 mRNA + 8.89046941678521e-06 Anteisoheptadecanoylcardiolipin (B. subtilis) + 8.89046941678521e-06 Isoheptadecanoylcardiolipin (B. subtilis) + 0.025 DNA + 8.5499316005472e-06 Stearoylcardiolipin (B. subtilis) + 0.000109649122807018 Mg(2+) + 4.17710944026734e-05 Cu(2+) + 0.5 Protein + 7.5187969924812e-05 chloride + 1.60875160875161e-05 Phosphatidylglycerol dioctadecanoyl + 7.37136960047177e-06 ACP + 6.6386956290828e-06 Peptidoglycan polymer (n subunits) + 2.08988162910453e-06 Anteisoheptadecanoyllipoteichoic acid (n=24), linked, D-alanine substituted + 1.55163853028798e-06 Anteisoheptadecanoyllipoteichoic acid (n=24), linked, glucose substituted + 1.39031009476354e-06 Anteisoheptadecanoyllipoteichoic acid (n=24), linked, N-acetyl-D-glucosamine + 1.13852165240479e-06 glycerol teichoic acid (n=45), linked, D-ala substituted + 8.40652615438417e-07 glycerol teichoic acid (n=45), linked, glucose substituted + 1.57353441005048e-06 glycerol teichoic acid (n=45), linked, unsubstituted + 2.08988162910453e-06 Isoheptadecanoyllipoteichoic acid (n=24), linked, D-alanine substituted + 1.55163853028798e-06 Isoheptadecanoyllipoteichoic acid (n=24), linked, glucose substituted + 1.39031009476354e-06 Isoheptadecanoyllipoteichoic acid (n=24), linked, N-acetyl-D-glucosamine + 4.46030330062444e-05 Co(2+) + 2.08062851626219e-06 Stearoyllipoteichoic acid (n=24), linked, D-alanine substituted + 1.54653205651647e-06 Stearoyllipoteichoic acid (n=24), linked, glucose substituted + 1.38620888504447e-06 Stearoyllipoteichoic acid (n=24), linked, N-acetyl-D-glucosamine + 6.74763832658569e-05 K(+) + 40 H2O => biomass + 39.9999938080495 ADP + 7.37136960047177e-06 Apoprotein [acyl carrier protein] + 1.01914043069765e-05 Peptidoglycan polymer (n-1 subunits) + 39.9999725877193 phosphate [cytoplasm]
